# Vesicle trafficking > post-Golgi trafficking > vesicle tethering > RAB-GTPase activities > H-class RAB GTPase

Organism: Hordeum vulgare
Source: MapMan bin assignment (PLAZA 5.0)

Genes assigned to this bin (2):
- Horvu_MOREX_2H01G326600
- Horvu_MOREX_4H01G460000

Identifier: 22.3.4.1.8
Parent bin: Vesicle trafficking > post-Golgi trafficking > vesicle tethering > RAB-GTPase activities
